A KEGG organism pathway
Organism: Pyxicephalus adspersus (African bullfrog) (Eukaryotes > Animals > Amphibians > Anura)
The steps and any description are KEGG's general ones. This genome's genes are matched to them by orthology.
Only part of this genome's gene assignments is listed here.

[Reactions]
- 1D-myo-Inositol 3-phosphate => myo-Inositol. 1D-myo-Inositol 3-phosphate + H2O <=> myo-Inositol + Orthophosphate (R01187, EC 3.1.3.25). Catalysed by myo-inositol-1(or 4)-monophosphatase: IMPA1 (140330732), IMPA2 (140330892).
- myo-Inositol + CDP-diacylglycerol => 1-Phosphatidyl-D-myo-inositol. CDP-diacylglycerol + myo-Inositol <=> CMP + 1-Phosphatidyl-D-myo-inositol (R01802, EC 2.7.8.11). Catalysed by CDP-diacylglycerol--inositol 3-phosphatidyltransferase: CDIPT (140334924).
- 1-Phosphatidyl-D-myo-inositol => 1,2-Diacyl-sn-glycerol + Inositol 1-phosphate. 1-Phosphatidyl-D-myo-inositol + H2O <=> Inositol 1-phosphate + 1,2-Diacyl-sn-glycerol (R03332, EC 3.1.4.11). Catalysed by phosphatidylinositol phospholipase C, gamma-1: PLCG1 (140325379), 140331864; phosphatidylinositol phospholipase C, delta: PLCD1 (140332090), PLCD3 (140333170), PLCD4 (140335411); phosphatidylinositol phospholipase C, beta: PLCB4 (140329393), PLCB1 (140329396), PLCB3 (140337692), PLCB2 (140342615); phosphatidylinositol phospholipase C, gamma-2: PLCG2 (140338474); phosphatidylinositol phospholipase C, epsilon: PLCE1 (140339636); phosphatidylinositol phospholipase C, zeta: PLCZ1 (140324956).
- Inositol 1-phosphate => myo-Inositol. Inositol 1-phosphate + H2O <=> myo-Inositol + Orthophosphate (R01185, EC 3.1.3.25). Catalysed by myo-inositol-1(or 4)-monophosphatase: IMPA1, IMPA2.
- 1,2-Diacyl-sn-glycerol => Phosphatidate. ATP + 1,2-Diacyl-sn-glycerol <=> ADP + Phosphatidate (R02240, EC 2.7.1.107). Catalysed by diacylglycerol kinase (ATP): DGKH (140323129), DGKI (140323271), DGKE (140325478), DGKQ (140326190), DGKA (140328725), DGKD (140329732), DGKB (140331707), DGKZ (140338032).
- 1-Phosphatidyl-D-myo-inositol => 1-Phosphatidyl-1D-myo-inositol 4-phosphate. ATP + 1-Phosphatidyl-D-myo-inositol <=> ADP + 1-Phosphatidyl-1D-myo-inositol 4-phosphate (R03361, EC 2.7.1.67). Catalysed by phosphatidylinositol 4-kinase A: PI4KA (140333751); phosphatidylinositol 4-kinase B: PI4KB (140342455).
- 1-Phosphatidyl-1D-myo-inositol 4-phosphate => 1-Phosphatidyl-D-myo-inositol 4,5-bisphosphate. ATP + 1-Phosphatidyl-1D-myo-inositol 4-phosphate <=> ADP + 1-Phosphatidyl-D-myo-inositol 4,5-bisphosphate (R03469, EC 2.7.1.68). Catalysed by 1-phosphatidylinositol-4-phosphate 5-kinase: 140321337, PIP5K1B (140326007), PIP5K1C (140326472).
- 1-Phosphatidyl-D-myo-inositol 4,5-bisphosphate => D-myo-Inositol 1,4,5-trisphosphate + 1,2-Diacyl-sn-glycerol. 1-Phosphatidyl-D-myo-inositol 4,5-bisphosphate + H2O <=> D-myo-Inositol 1,4,5-trisphosphate + 1,2-Diacyl-sn-glycerol (R03435, EC 3.1.4.11). Catalysed by phosphatidylinositol phospholipase C, gamma-1: PLCG1, 140331864; phosphatidylinositol phospholipase C, delta: PLCD1, PLCD3, PLCD4; phosphatidylinositol phospholipase C, beta: PLCB4, PLCB1, PLCB3, PLCB2; phosphatidylinositol phospholipase C, gamma-2: PLCG2; phosphatidylinositol phospholipase C, epsilon: PLCE1; phosphatidylinositol phospholipase C, zeta: PLCZ1.
- 1D-myo-Inositol 1,4-bisphosphate => myo-Inositol 4-phosphate. 1D-myo-Inositol 1,3,4-trisphosphate + H2O <=> D-myo-Inositol 3,4-bisphosphate + Orthophosphate (R03427, EC 3.1.3.57). Catalysed by inositol polyphosphate 1-phosphatase: INPP1 (140335828).
- myo-Inositol 4-phosphate => myo-Inositol. myo-Inositol 4-phosphate + H2O <=> myo-Inositol + Orthophosphate (R01186, EC 3.1.3.25). Catalysed by myo-inositol-1(or 4)-monophosphatase: IMPA1, IMPA2.
- D-myo-Inositol 1,4,5-trisphosphate => 1D-myo-Inositol 1,3,4,5-tetrakisphosphate. ATP + D-myo-Inositol 1,4,5-trisphosphate <=> ADP + 1D-myo-Inositol 1,3,4,5-tetrakisphosphate (R03433, EC 2.7.1.127). Catalysed by 1D-myo-inositol-triphosphate 3-kinase: ITPKB (140329581), ITPKA (140341766), 140344579.
- 1D-myo-Inositol 1,3,4-trisphosphate => D-myo-Inositol 3,4-bisphosphate. 1D-myo-Inositol 1,4-bisphosphate + H2O <=> myo-Inositol 4-phosphate + Orthophosphate (R03393, EC 3.1.3.57). Catalysed by inositol polyphosphate 1-phosphatase: INPP1.
- 1D-myo-Inositol 1,3,4-trisphosphate => 1D-myo-Inositol 1,3,4,6-tetrakisphosphate. ATP + 1D-myo-Inositol 1,3,4-trisphosphate <=> ADP + 1D-myo-Inositol 1,3,4,6-tetrakisphosphate (R03429, EC 2.7.1.159). Catalysed by inositol-1,3,4-trisphosphate 5/6-kinase / inositol-tetrakisphosphate 1-kinase: ITPK1 (140342646), 140343239.
- 1D-myo-Inositol 1,3,4,6-tetrakisphosphate => 1D-myo-Inositol 1,3,4,5,6-pentakisphosphate. ATP + 1D-myo-Inositol 1,3,4,6-tetrakisphosphate <=> ADP + 1D-myo-Inositol 1,3,4,5,6-pentakisphosphate (R03478, EC 2.7.1.140). Catalysed by inositol-polyphosphate multikinase: IPMK (140340026).
- 1D-myo-Inositol 1,3,4,5,6-pentakisphosphate => Phytic acid. Phytic acid + ADP <=> 1D-myo-Inositol 1,3,4,5,6-pentakisphosphate + ATP (R05202, EC 2.7.1.158). Catalysed by inositol-pentakisphosphate 2-kinase: IPPK (140337496).
- Phytic acid => 1-Diphosinositol pentakisphosphate. ATP + Phytic acid <=> ADP + 1-Diphosinositol pentakisphosphate (R05799, EC 2.7.4.24). Catalysed by inositol-hexakisphosphate/diphosphoinositol-pentakisphosphate 1-kinase: PPIP5K1 (140324527), PPIP5K2 (140334040).
- 1-Diphosinositol pentakisphosphate => 1D-myo-Inositol 1,5-bis(diphosphate) 2,3,4,6-tetrakisphosphate. ATP + 1-Diphosinositol pentakisphosphate <=> ADP + 1D-myo-Inositol 1,5-bis(diphosphate) 2,3,4,6-tetrakisphosphate (R10548, EC 2.7.4.21). Catalysed by inositol-hexakisphosphate 5-kinase: IP6K1 (140336885), IP6K2 (140337064).
- Phytic acid => 5-PP-InsP5. ATP + Phytic acid <=> ADP + 5-PP-InsP5 (R09087, EC 2.7.4.21). Catalysed by inositol-hexakisphosphate 5-kinase: IP6K1, IP6K2.
- 5-PP-InsP5 => 1D-myo-Inositol 1,5-bis(diphosphate) 2,3,4,6-tetrakisphosphate. ATP + 5-PP-InsP5 <=> ADP + 1D-myo-Inositol 1,5-bis(diphosphate) 2,3,4,6-tetrakisphosphate (R08964, EC 2.7.4.24). Catalysed by inositol-hexakisphosphate/diphosphoinositol-pentakisphosphate 1-kinase: PPIP5K1, PPIP5K2.
- 1D-myo-Inositol 1,3,4-trisphosphate => D-myo-Inositol 1,3-bisphosphate. 1D-myo-Inositol 1,3,4-trisphosphate + H2O <=> D-myo-Inositol 1,3-bisphosphate + Orthophosphate (R10950, EC 3.1.3.66). Catalysed by inositol polyphosphate-4-phosphatase: INPP4B (140326878), INPP4A (140331764).
- D-myo-Inositol 1,3-bisphosphate => Inositol 1-phosphate. D-myo-Inositol 1,3-bisphosphate + H2O <=> Inositol 1-phosphate + Orthophosphate (R03330, EC 3.1.3.64). Catalysed by myotubularin: MTM1 (140344341).
- 1D-myo-Inositol 1,3,4,5-tetrakisphosphate => 1D-myo-Inositol 1,3,4,5,6-pentakisphosphate. ATP + 1D-myo-Inositol 1,3,4,5-tetrakisphosphate <=> ADP + 1D-myo-Inositol 1,3,4,5,6-pentakisphosphate (R10953, EC 2.7.1.151). Catalysed by inositol-polyphosphate multikinase: IPMK.
- D-myo-Inositol 1,4,5-trisphosphate => 1D-myo-Inositol 1,4,5,6-tetrakisphosphate. ATP + D-myo-Inositol 1,4,5-trisphosphate <=> ADP + 1D-myo-Inositol 1,4,5,6-tetrakisphosphate (R05800, EC 2.7.1.151). Catalysed by inositol-polyphosphate multikinase: IPMK.
- 1D-myo-Inositol 1,4,5,6-tetrakisphosphate => 1D-myo-Inositol 1,3,4,5,6-pentakisphosphate. ATP + 1D-myo-Inositol 1,4,5,6-tetrakisphosphate <=> ADP + 1D-myo-Inositol 1,3,4,5,6-pentakisphosphate (R05801, EC 2.7.1.151). Catalysed by inositol-polyphosphate multikinase: IPMK.
- 1-Phosphatidyl-D-myo-inositol 4,5-bisphosphate => 1-Phosphatidyl-1D-myo-inositol 4-phosphate. 1-Phosphatidyl-D-myo-inositol 4,5-bisphosphate + H2O <=> 1-Phosphatidyl-1D-myo-inositol 4-phosphate + Orthophosphate (R04404, EC 3.1.3.36). Catalysed by inositol polyphosphate 5-phosphatase INPP5B/F: INPP5B (140328443), OCRL (140343784); inositol polyphosphate 5-phosphatase INPP5E: INPP5E (140344607); synaptojanin: 140329223, SYNJ1 (140336363).
- 1-Phosphatidyl-1D-myo-inositol 4-phosphate => 1-Phosphatidyl-1D-myo-inositol 3,4-bisphosphate. ATP + 1-Phosphatidyl-1D-myo-inositol 4-phosphate <=> ADP + 1-Phosphatidyl-1D-myo-inositol 3,4-bisphosphate (R05795, EC 2.7.1.154). Catalysed by phosphatidylinositol-4-phosphate 3-kinase: PIK3C2G (140323110), PIK3C2A (140338244), PIK3C2B (140339792); phosphoinositide-3-kinase regulatory subunit alpha/beta/delta: PIK3R2 (140326491), PIK3R1 (140334169), PIK3R3 (140336280).
- 1-Phosphatidyl-1D-myo-inositol 3,4-bisphosphate => 1-Phosphatidyl-1D-myo-inositol 3-phosphate. D-myo-Inositol 3,4-bisphosphate + H2O <=> 1D-myo-Inositol 3-phosphate + Orthophosphate (R04372, EC 3.1.3.66). Catalysed by inositol polyphosphate-4-phosphatase: INPP4B, INPP4A.
- 1-Phosphatidyl-1D-myo-inositol 3-phosphate => 1-Phosphatidyl-D-myo-inositol. 1-Phosphatidyl-1D-myo-inositol 3-phosphate + H2O <=> 1-Phosphatidyl-D-myo-inositol + Orthophosphate (R03363, EC 3.1.3.64, 3.1.3.67). Catalysed by myotubularin: MTM1; phosphatidylinositol-3,4,5-trisphosphate 3-phosphatase and dual-specificity protein phosphatase PTEN: PTEN (140339980).
- 1-Phosphatidyl-D-myo-inositol => 1-Phosphatidyl-1D-myo-inositol 3-phosphate. ATP + 1-Phosphatidyl-D-myo-inositol <=> ADP + 1-Phosphatidyl-1D-myo-inositol 3-phosphate (R03362, EC 2.7.1.137, 2.7.1.154). Catalysed by phosphatidylinositol 3-kinase: PIK3C3 (140332789); phosphatidylinositol-4-phosphate 3-kinase: PIK3C2G, PIK3C2A, PIK3C2B; phosphoinositide-3-kinase regulatory subunit alpha/beta/delta: PIK3R2, PIK3R1, PIK3R3.
- 1-Phosphatidyl-1D-myo-inositol 3-phosphate => 1-Phosphatidyl-1D-myo-inositol 3,5-bisphosphate. ATP + 1-Phosphatidyl-1D-myo-inositol 3-phosphate <=> ADP + 1-Phosphatidyl-1D-myo-inositol 3,5-bisphosphate (R05802, EC 2.7.1.150). Catalysed by 1-phosphatidylinositol-3-phosphate 5-kinase: PIKFYVE (140335741).
- 1-Phosphatidyl-1D-myo-inositol 3,5-bisphosphate => 1-Phosphatidyl-1D-myo-inositol 5-phosphate. 1-Phosphatidyl-1D-myo-inositol 3,5-bisphosphate + H2O <=> 1-Phosphatidyl-1D-myo-inositol 5-phosphate + Orthophosphate (R10928, EC 3.1.3.95). Catalysed by myotubularin: MTM1; myotubularin-related protein 1/2: MTMR2 (140324711), MTMR1 (140344560); myotubularin-related protein 3/4: MTMR3 (140333554), MTMR4 (140342411); myotubularin-related protein 6/7/8: MTMR6 (140326310), MTMR7 (140327469), 140344080; myotubularin-related protein 14: MTMR14 (140337129).
- 1-Phosphatidyl-1D-myo-inositol 5-phosphate => 1-Phosphatidyl-D-myo-inositol 4,5-bisphosphate. ATP + 1-Phosphatidyl-1D-myo-inositol 5-phosphate <=> ADP + 1-Phosphatidyl-D-myo-inositol 4,5-bisphosphate (R05803, EC 2.7.1.149). Catalysed by 1-phosphatidylinositol-5-phosphate 4-kinase: PIP4K2C (140328043), PIP4K2A (140331588), 140333331.
- 1-Phosphatidyl-D-myo-inositol 4,5-bisphosphate => Phosphatidylinositol-3,4,5-trisphosphate. ATP + 1-Phosphatidyl-D-myo-inositol 4,5-bisphosphate <=> ADP + Phosphatidylinositol-3,4,5-trisphosphate (R04545, EC 2.7.1.153). Catalysed by phosphatidylinositol-4,5-bisphosphate 3-kinase catalytic subunit alpha/beta/delta: PIK3CB (140328267), PIK3CA (140329756), PIK3CD (140341327); phosphoinositide-3-kinase regulatory subunit alpha/beta/delta: PIK3R2, PIK3R1, PIK3R3.
- Phosphatidylinositol-3,4,5-trisphosphate => 1-Phosphatidyl-D-myo-inositol 4,5-bisphosphate. Phosphatidylinositol-3,4,5-trisphosphate + H2O <=> 1-Phosphatidyl-D-myo-inositol 4,5-bisphosphate + Orthophosphate (R04513, EC 3.1.3.67). Catalysed by phosphatidylinositol-3,4,5-trisphosphate 3-phosphatase and dual-specificity protein phosphatase PTEN: PTEN.
- 1-Phosphatidyl-D-myo-inositol 4,5-bisphosphate => 1-Phosphatidyl-1D-myo-inositol 5-phosphate. 1-Phosphatidyl-D-myo-inositol 4,5-bisphosphate + H2O <=> 1-Phosphatidyl-1D-myo-inositol 5-phosphate + Orthophosphate (R08981, EC 3.1.3.78). Catalysed by phosphatidylinositol-4,5-bisphosphate 4-phosphatase: PIP4P2 (140330645), PIP4P1 (140333511).
- Phosphatidylinositol-3,4,5-trisphosphate => 1-Phosphatidyl-1D-myo-inositol 3,4-bisphosphate. Phosphatidylinositol-3,4,5-trisphosphate + H2O <=> 1-Phosphatidyl-1D-myo-inositol 3,4-bisphosphate + Orthophosphate (R09827, EC 3.1.3.36, 3.1.3.86). Catalysed by inositol polyphosphate 5-phosphatase INPP5B/F: INPP5B, OCRL; phosphatidylinositol-3,4,5-trisphosphate 5-phosphatase 1: INPP5D (140328298); phosphatidylinositol-3,4,5-trisphosphate 5-phosphatase 2: INPPL1 (140321796), 140342944; inositol polyphosphate 5-phosphatase INPP5E: INPP5E; synaptojanin: 140329223, SYNJ1.
- 1-Phosphatidyl-1D-myo-inositol 3,4-bisphosphate => 1-Phosphatidyl-1D-myo-inositol 4-phosphate. 1-Phosphatidyl-1D-myo-inositol 3,4-bisphosphate + H2O <=> 1-Phosphatidyl-1D-myo-inositol 4-phosphate + Orthophosphate (R06875, EC 3.1.3.64). Catalysed by myotubularin: MTM1.
- 1-Phosphatidyl-1D-myo-inositol 4-phosphate => 1,2-Diacyl-sn-glycerol + 1D-myo-Inositol 1,4-bisphosphate. 1-Phosphatidyl-1D-myo-inositol 4-phosphate + H2O <=> 1D-myo-Inositol 1,4-bisphosphate + 1,2-Diacyl-sn-glycerol (R10952, EC 3.1.4.11). Catalysed by phosphatidylinositol phospholipase C, gamma-1: PLCG1, 140331864; phosphatidylinositol phospholipase C, delta: PLCD1, PLCD3, PLCD4; phosphatidylinositol phospholipase C, beta: PLCB4, PLCB1, PLCB3, PLCB2; phosphatidylinositol phospholipase C, gamma-2: PLCG2; phosphatidylinositol phospholipase C, epsilon: PLCE1; phosphatidylinositol phospholipase C, zeta: PLCZ1.
- 1-Phosphatidyl-1D-myo-inositol 4-phosphate => 1-Phosphatidyl-D-myo-inositol. 1-Phosphatidyl-1D-myo-inositol 4-phosphate + H2O <=> 1-Phosphatidyl-D-myo-inositol + Orthophosphate (R11680, EC 3.1.3.-). Catalysed by phosphatidylinositol 4-phosphatase: SACM1L (140331213); phosphatidylinositol 4-phosphatase: INPP5F (140339239).
- 1-Phosphatidyl-D-myo-inositol => 1-Phosphatidyl-1D-myo-inositol 5-phosphate. ATP + 1-Phosphatidyl-D-myo-inositol <=> ADP + 1-Phosphatidyl-1D-myo-inositol 5-phosphate (R10951, EC 2.7.1.150). Catalysed by 1-phosphatidylinositol-3-phosphate 5-kinase: PIKFYVE.

[Other genes on the map]
- CALML4 (140324561): calmodulin [K02183]
- CALM2 (140329451): calmodulin [K02183]
- CALM1 (140342581): calmodulin [K02183]
- PRKCA (140332860): classical protein kinase C alpha type [K02677; EC 2.7.11.13]
- ITPR1 (140336971): inositol 1,4,5-triphosphate receptor type 1 [K04958]
- ITPR2 (140323231): inositol 1,4,5-triphosphate receptor type 2 [K04959]
- BPNT2 (140330769): Golgi-resident PAP phosphatase [K15759; EC 3.1.3.7]
- PRKCB (140335156): classical protein kinase C beta type [K19662; EC 2.7.11.13]
- PRKCG (140340211): classical protein kinase C gamma type [K19663; EC 2.7.11.13]

The pathway described above: Phosphatidylinositol signaling system - Pyxicephalus adspersus (African bullfrog)
KEGG pathway pads04070
Class: Environmental Information Processing > Signal transduction
